MapMan bin: Protein modification > cysteine disulfide formation > endoplasmic reticulum > thiol-disulfide oxidoreductase (ERO)
Species: Trifolium pratense
Database: MapMan bin assignment (PLAZA 5.0)
Identifier: 18.12.1.1
Parent bin: Protein modification > cysteine disulfide formation > endoplasmic reticulum

Genes assigned to this bin (7):
TPR.G17978 TPR.G21811 TPR.G31738 TPR.G32055 TPR.G35985 TPR.G36344 TPR.G40100
